Organism: Rheinheimera pacifica. Proteins placed by automatic annotation (unreviewed entries).

Sub-pathway: protein N(6)-(lipoyl)lysine from octanoyl-[acyl-carrier-protein]
Step 1 of 2: lipoyl(octanoyl) transferase (EC 2.3.1.181). Genes: lipB (SAMN05660691_02806, A0A1H6MUU5)
  octanoyl-[ACP] + L-lysyl-[protein] = N(6)-octanoyl-L-lysyl-[protein] + holo-[ACP] + H(+) [RHEA:17665]
Step 2 of 2: lipoyl synthase (EC 2.8.1.8). Genes: lipA (SAMN05660691_02807, A0A1H6MIG7)
  [[Fe-S] cluster scaffold protein carrying a second [4Fe-4S](2+) cluster] + N(6)-octanoyl-L-lysyl-[protein] + 2 oxidized [2Fe-2S]-[ferredoxin] + 2 S-adenosyl-L-methionine + 4 H(+) = [[Fe-S] cluster scaffold protein] + N(6)-[(R)-dihydrolipoyl]-L-lysyl-[protein] + 4 Fe(3+) + 2 hydrogen sulfide + 2 5'-deoxyadenosine + 2 L-methionine + 2 reduced [2Fe-2S]-[ferredoxin] [RHEA:16585]

Pathway: protein lipoylation via endogenous pathway (protein modification) in Rheinheimera pacifica.
